Organism: Lentinus brumalis. Proteins placed by automatic annotation (unreviewed entries).

Sub-pathway: prephenate from chorismate
Step 1 of 1: chorismate mutase (EC 5.4.99.5). Genes: OH76DRAFT_1411079 (A0A371CQD6)
  chorismate = prephenate [RHEA:13897]

Pathway: prephenate biosynthesis (metabolic intermediate biosynthesis) in Lentinus brumalis.
